Organism: Glycine max
Source: MapMan bin assignment (MapMan store resource 533)

Genes assigned to this bin (16):
LOC100804995 glyma.12g226300 LOC100784402 LOC100819537 LOC100784666 LOC100814188 LOC100780339 LOC100820227 LOC100783699 LOC100793223 LOC100775637 LOC100778837 LOC100809903 LOC100786501 LOC100811264 glyma.06g238000

MapMan bin: Protein modification > phosphorylation > STE protein kinase superfamily > protein kinase (MAP4K)
Identifier: 18.4.2.3
Parent bin: Protein modification > phosphorylation > STE protein kinase superfamily
